Phosphatidylethanolamine biosynthesis in Macellibacteroides fermentans

Class: Phospholipid metabolism. Proteins placed by automatic annotation (unreviewed entries).

Sub-pathway: phosphatidylethanolamine from CDP-diacylglycerol
Step 2 of 2: phosphatidylserine decarboxylase (EC 4.1.1.65). Genes: psd (SAMN05660349_03014, A0A1T5EJN7), psd (F5613_002726, A0A8E1ZY09)
  a 1,2-diacyl-sn-glycero-3-phospho-L-serine + H(+) = a 1,2-diacyl-sn-glycero-3-phosphoethanolamine + CO2 [RHEA:20828]
